Organism: Mus musculus
Source: Rat Genome Database disease ontology annotations
Further genes annotated only to more specific terms: 8527
Evidence codes: ISO sequence orthology

Genes annotated directly (15):
- Id2 (inhibitor of DNA binding 2): ISO from CTD PMID:23397585
- Slc26a4 (solute carrier family 26, member 4): ISO from ClinVar PMID:25741868
- Duox2 (dual oxidase 2): ISO from ClinVar PMID:25741868
- Dio2 (deiodinase, iodothyronine, type II): ISO from CTD PMID:23397585
- Gulp1 (GULP, engulfment adaptor PTB domain containing 1): ISO from CTD PMID:23397585
- Id3 (inhibitor of DNA binding 3): ISO from CTD PMID:23397585
- Dio1 (deiodinase, iodothyronine, type I): ISO from CTD PMID:17105838
- Tg (thyroglobulin): ISO from ClinVar PMID:11484898
- Klf9 (Kruppel-like transcription factor 9): ISO from CTD PMID:23397585
- Tgoln1 (trans-golgi network protein): ISO from CTD PMID:23397585
- Cnst (consortin, connexin sorting protein): ISO from CTD PMID:23397585
- Itgb5 (integrin beta 5): ISO from CTD PMID:23397585
- Wdr36 (WD repeat domain 36): ISO from ClinVar PMID:25741868
- Ccl2 (C-C motif chemokine ligand 2): ISO from CTD PMID:23397585
- Tbx3 (T-box 3): ISO from CTD PMID:23397585

Disease: thyroid gland disease
An endocrine system disease that is located in the thyroid.
Identifier: DOID:50
Synonyms: Thyroid Disease; Thyroid Diseases
Parent terms: is a endocrine system disease
Child terms with annotated genes: goiter (129); hypothyroidism (257); hyperthyroxinemia (8); euthyroid sick syndrome (1); thyroiditis (50); hyperthyroidism (261); thyroid malformation (5); Abnormal Thyroid Hormone Metabolism 2 (1); Inherited Thyroxine-Binding Globulin Deficiency (1); Abnormal Thyroid Hormone Metabolism 1 (1); Thyroid Neoplasms (8345)
